# Chromatin organisation > nucleosome remodeling > ISWI chromatin remodeling complexes > ISWI-CDM complex

Organism: Vanilla planifolia
Source: MapMan bin assignment (PLAZA 5.0)

Chromatin organisation > nucleosome remodeling > ISWI chromatin remodeling complexes > ISWI-CDM complex > component DDP (4):
HPP92_012111, HPP92_017974, HPP92_026720, HPP92_026721

Chromatin organisation > nucleosome remodeling > ISWI chromatin remodeling complexes > ISWI-CDM complex > component MSI3 (1):
HPP92_002480

Identifier: 12.4.2.2
Parent bin: Chromatin organisation > nucleosome remodeling > ISWI chromatin remodeling complexes
Child terms with annotated genes: Chromatin organisation > nucleosome remodeling > ISWI chromatin remodeling complexes > ISWI-CDM complex > component DDP (4); Chromatin organisation > nucleosome remodeling > ISWI chromatin remodeling complexes > ISWI-CDM complex > component MSI3 (1)
